Pathway: Basal transcription factors - Marasmius oreades (fairy-ring mushroom)
KEGG pathway more03022
Organism: Marasmius oreades (fairy-ring mushroom) (Eukaryotes > Fungi > Basidiomycetes > Agaricomycetes)
Genes are placed on KEGG's reference pathway by orthology. The organism may not use every step.
Class: Genetic Information Processing > Transcription

Genes
* E1B28_012610 (66081685): uncharacterized protein [K03122]
* TOA2 (66077958): Transcription initiation factor IIA small chain (TFIIA 13.5 kDa subunit) [K03123]
* E1B28_004691 (66073767): uncharacterized protein [K03124]
* E1B28_002493 (66071569): uncharacterized protein [K03120]
* E1B28_000855 (66069931): uncharacterized protein [K23358; EC 2.3.1.48]
* E1B28_001631 (66070707): uncharacterized protein [K03128]
* E1B28_012404 (66081479): uncharacterized protein [K03132]
* E1B28_004559 (66073635): uncharacterized protein [K14649]
* E1B28_007525 (66076601): uncharacterized protein [K03134]
* E1B28_001010 (66070086): uncharacterized protein [K03130]
* E1B28_004689 (66073765): uncharacterized protein [K03126]
* E1B28_013432 (66082507): uncharacterized protein [K03131]
* E1B28_004512 (66073588): uncharacterized protein [K03133]
* E1B28_003222 (66072298): uncharacterized protein [K03135]
* E1B28_008843 (66077919): uncharacterized protein [K03127]
* E1B28_005754 (66074830): uncharacterized protein [K03136]
* E1B28_012675 (66081750): uncharacterized protein [K03137]
* E1B28_004355 (66073431): uncharacterized protein [K03138]
* E1B28_009188 (66078264): uncharacterized protein [K03139; EC 5.6.2.-]
* E1B28_000656 (66069732): uncharacterized protein [K03141]
* E1B28_000522 (66069598): uncharacterized protein [K03142]
* E1B28_000675 (66069751): uncharacterized protein [K03143]
* E1B28_002684 (66071760): uncharacterized protein [K03144]
* PTR8 (66080531): transcription factor TFIIH complex ERCC-3 subunit [K10843; EC 5.6.2.4]
* RAD15 (66077877): DNA-dependent ATPase of the nucleotide excision repair factor 4 complex [K10844; EC 5.6.2.3]
* CRK1 (66076684): cyclin-dependent serine/threonine protein kinase [K02202; EC 2.7.11.22, 2.7.11.23]
* E1B28_002618 (66071694): uncharacterized protein [K10842]
* E1B28_001213 (66070289): uncharacterized protein [K06634]
